Tetrahydrofolate biosynthesis in Nibricoccus aquaticus

Class: Cofactor biosynthesis. Proteins placed by automatic annotation (unreviewed entries).

Sub-pathway: 2-amino-4-hydroxy-6-hydroxymethyl-7,8-dihydropteridine diphosphate from 7,8-dihydroneopterin triphosphate
Step 3 of 4: dihydroneopterin aldolase (EC 4.1.2.25). Genes: folB (CMV30_11820, A0A290QEA4)
  7,8-dihydroneopterin = 6-hydroxymethyl-7,8-dihydropterin + glycolaldehyde [RHEA:10540]

Sub-pathway: 7,8-dihydrofolate from 2-amino-4-hydroxy-6-hydroxymethyl-7,8-dihydropteridine diphosphate and 4-aminobenzoate
Step 1 of 2: dihydropteroate synthase (EC 2.5.1.15). Genes: folP (CMV30_11815, A0A290Q7B2)
  (7,8-dihydropterin-6-yl)methyl diphosphate + 4-aminobenzoate = 7,8-dihydropteroate + diphosphate [RHEA:19949]

Not placed at a step:
Other members. Genes: folK (CMV30_11825, A0A290Q8L6)
